Organism: Spirodela polyrhiza
Source: MapMan bin assignment (PLAZA 5.0)

Component SecA2 (1):
Spipo4G0098000

Component SecY2 (1):
Spipo6G0006400

Component SecE2 (1):
Spipo4G0003500

MapMan bin: Protein translocation > chloroplast > inner envelope Sec2 post-import insertion system
Identifier: 23.1.4
Parent bin: Protein translocation > chloroplast
Child terms with annotated genes: Protein translocation > chloroplast > inner envelope Sec2 post-import insertion system > component SecA2 (1); Protein translocation > chloroplast > inner envelope Sec2 post-import insertion system > component SecY2 (1); Protein translocation > chloroplast > inner envelope Sec2 post-import insertion system > component SecE2 (1)
